A KEGG organism pathway
Organism: Sarcophilus harrisii (Tasmanian devil) (Eukaryotes > Animals > Mammals > other Metatheria)
Genes are placed on KEGG's reference pathway by orthology. The organism may not use every step.

[Interactions and regulation (reference wiring, genes placed by orthology)]
  Key: -> activation, -| inhibition, => induced expression, =| repressed expression, --- binding, -+- dissociation, ..> indirect effect, -/- lost interaction, ... state change.
  TICAM1 -> TRAF3
  TRAF3 -> the complex of TBK1 + IKBKE
  the complex of TBK1 + IKBKE -> 100933650 [IRF3] (phosphorylation)
  100933650 [IRF3] -> 100933650 [IRF3] (indirect effect)
  100933650 [IRF3] -> EP300/CREBBP
  EP300/CREBBP => 100914443 [IFNB]
  100933650 [IRF3] -> EP300/CREBBP
  100914443 [IFNB] group (100914443 [IFNB], 100914703 [IFNA], 100914965 [IFNA], 100920968 [IFNA], 116420987 [IFNA], 116420989 [IFNA]) -> IFNAR1/IFNAR2
  IFNAR1/IFNAR2 -> JAK1; TYK2
  JAK1 -> the complex of STAT2 + STAT1
  the complex of STAT2 + STAT1 --- IRF9
  IRF9 => EIF2AK2
  TYK2 -> the complex of STAT2 + STAT1
  FAS -> FADD
  FADD -> CASP8
  CASP8 -> BID
  BID -> BAK1
  BAK1 -> 100919671 [CYC]/111721251 [CYC] (indirect effect)
  100919671 [CYC]/111721251 [CYC] -> CASP9
  CASP9 -> CASP3/100922757 [CASP3]
  MAPK14 group (MAPK14, MAPK13, MAPK12, MAPK11) --- MAPKAPK2
  MAPKAPK2 -| ZFP36 (phosphorylation)
  ZFP36 -> IL6 (indirect effect)
  MAPK14 group -> MAPKAPK2 (phosphorylation)
  TNFRSF1A -> TRADD
  TRADD -> TRAF2
  TRAF2 -> CHUK/IKBKB/IKBKG
  CHUK/IKBKB/IKBKG phosphorylates NFKBIA
  NFKB1/RELA -+- NFKBIA
  the complex of ATG14 + PIK3C3 + BECN1 -> MAP1LC3C/MAP1LC3A/MAP1LC3B
  ATG3 -> MAP1LC3C/MAP1LC3A/MAP1LC3B
  TP53 => CDKN1A
  CDKN1A -| CDK4/CDK6
  CDK4/CDK6 phosphorylates RB1
  RB1 -+- E2F1/E2F2/E2F3
  GNB1 group (GNB1, GNB2, GNB3, GNB4, GNB5, GNG3, GNG4, GNG5, GNG7, GNG8, GNG10, GNG12, GNG14, GNG13, GNGT1, GNGT2, 100920799 [GNG11]) -> PIK3CG/PIK3R5; HRAS group (HRAS, KRAS, NRAS, 100929168 [HRAS], 100927252 [KRAS], 100929426 [KRAS])
  HRAS group -> RAF1
  RAF1 -> MAP2K1/MAP2K2 (phosphorylation)
  MAP2K1/MAP2K2 -> MAPK1/MAPK3 (phosphorylation)
  MAPK1/MAPK3 -> HIF1A; FOS/JUN (phosphorylation)
  HIF1A => VEGFA; 100915440 [CXCL1_2_3]; FGF2
  FOS/JUN => PDGFB; VEGFA; ANGPT2; 100915440 [CXCL1_2_3]; FGF2
  PIK3CG/PIK3R5 -> PREX1 (indirect effect)
  PREX1 -> RAC1
  RAC1 -> MAPK9/MAPK10/MAPK8 (indirect effect)
  MAPK9/MAPK10/MAPK8 -> NFKB1/RELA
  NFKB1/RELA => IL6; CXCL8; 100915440 [CXCL1_2_3]; FGF2
  SYK -> HRAS group; PIK3CB group (PIK3CB, PIK3CA, PIK3CD, PIK3R1, PIK3R2, PIK3R3); PLCG2
  PIK3CB group -> Phosphatidylinositol-3,4,5-trisphosphate
  Phosphatidylinositol-3,4,5-trisphosphate -> AKT3/AKT1/AKT2
  AKT3/AKT1/AKT2 -> MTOR (indirect effect)
  AKT3/AKT1/AKT2 -> CHUK/IKBKB/IKBKG (phosphorylation)
  NFKBIA -+- NFKB1/RELA
  PLCG2 -> D-myo-Inositol 1,4,5-trisphosphate; Diacylglycerol
  D-myo-Inositol 1,4,5-trisphosphate -> ITPR1/ITPR2/ITPR3
  ITPR1/ITPR2/ITPR3 -> Calcium cation
  Calcium cation -> CALM2 group (CALM2, CALML4, CALM1, CALM3, 105750699 [CALM], 116419081 [CALM], 116423459 [CALM], 116423460 [CALM])
  CALM2 group --- PPP3CC group (PPP3CC, PPP3CB, PPP3CA, PPP3R1)
  PPP3CC group -> NFATC1 group (NFATC1, NFATC2, NFATC3, NFATC4) (dephosphorylation)
  NFATC1 group => RCAN1; 100915440 [CXCL1_2_3]; FGF2
  PLCG1 -> D-myo-Inositol 1,4,5-trisphosphate; Diacylglycerol
  MAP2K4/MAP2K7 -> MAPK9/MAPK10/MAPK8
  MAPK9/MAPK10/MAPK8 -> FOS/JUN (phosphorylation)
  IL6ST -> JAK2
  JAK2 -> STAT3
  GSK3B -| CTNNB1 (phosphorylation)
  CTNNB1 -> TCF7 group (TCF7, TCF7L1, TCF7L2, LEF1)
  TCF7 group => JUN; CREB1; CCND1; MYC

[Genes]
  C3 (100934148): complement C3 [K03990]
  TICAM1 (100921575): TIR domain-containing adapter molecule 1 isoform X1 [K05842]
  TRAF3 (100926344): TNF receptor-associated factor 3 isoform X1 [K03174]
  IKBKE (100934784): inhibitor of nuclear factor kappa-B kinase subunit epsilon isoform X1 [K07211; EC 2.7.11.10]
  TBK1 (100915362): serine/threonine-protein kinase TBK1 isoform X1 [K05410; EC 2.7.11.10]
  100914703: interferon tau-2-like [K05414]
  100914965: interferon tau-like [K05414]
  100920968: interferon tau-2-like [K05414]
  116420987: interferon omega-1-like [K05414]
  116420989: interferon omega-1-like [K05414]
  100933650: interferon regulatory factor 3 [K05411]
  EP300 (100921187): histone acetyltransferase p300 isoform X1 [K04498; EC 2.3.1.48]
  CREBBP (100926283): CREB-binding protein isoform X2 [K04498; EC 2.3.1.48]
  100914443: interferon beta [K05415]
  IFNAR1 (100919064): LOW QUALITY PROTEIN: interferon alpha/beta receptor 1 [K05130]
  IFNAR2 (105750087): interferon alpha/beta receptor 2 isoform X1 [K05131]
  JAK1 (100916991): tyrosine-protein kinase JAK1 isoform X1 [K11217; EC 2.7.10.2]
  TYK2 (100927743): non-receptor tyrosine-protein kinase TYK2 isoform X1 [K11219; EC 2.7.10.2]
  STAT1 (105749862): signal transducer and activator of transcription 1-alpha/beta [K11220]
  STAT2 (100933167): signal transducer and activator of transcription 2 isoform X1 [K11221]
  IRF9 (100916853): interferon regulatory factor 9 isoform X3 [K04693]
  EIF2AK2 (100931721): interferon-induced, double-stranded RNA-activated protein kinase isoform X1 [K16195; EC 2.7.11.1]
  MAPK14 (100925013): mitogen-activated protein kinase 14 isoform X2 [K04441; EC 2.7.11.24]
  MAPK13 (100925447): mitogen-activated protein kinase 13 [K04441; EC 2.7.11.24]
  MAPK12 (100928729): mitogen-activated protein kinase 12 isoform X1 [K04441; EC 2.7.11.24]
  MAPK11 (100928990): LOW QUALITY PROTEIN: mitogen-activated protein kinase 11 [K04441; EC 2.7.11.24]
  MAPKAPK2 (100917693): MAP kinase-activated protein kinase 2 [K04443; EC 2.7.11.1]
  ZFP36 (100920632): mRNA decay activator protein ZFP36 [K15308]
  IL6 (105750762): interleukin-6 [K05405]
  100916836: C-C chemokine receptor type 3 [K04178]
  100913351: C-C chemokine receptor type 5 [K04180]
  100913616: C-C chemokine receptor type 5-like [K04180]
  100918228: C-C chemokine receptor type 1-like [K04176]
  CCR4 (100926242): C-C chemokine receptor type 4 isoform X1 [K04179]
  CCR8 (100926770): C-C chemokine receptor type 8 [K04183]
  FAS (105749219): tumor necrosis factor receptor superfamily member 6 [K04390]
  FADD (100925732): FAS-associated death domain protein [K02373]
  CASP8 (100931580): caspase-8 [K04398; EC 3.4.22.61]
  BID (100929676): BH3-interacting domain death agonist [K04726]
  BAK1 (100916731): bcl-2 homologous antagonist/killer isoform X2 [K14021]
  100919671: cytochrome c 2 [K08738]
  111721251: cytochrome c [K08738]
  CASP9 (100931481): caspase-9 [K04399; EC 3.4.22.62]
  CASP3 (100922500): caspase-3 [K02187; EC 3.4.22.56]
  100922757: caspase-3-like [K02187; EC 3.4.22.56]
  TNFRSF1A (100919788): tumor necrosis factor receptor superfamily member 1A [K03158]
  TRADD (116421331): tumor necrosis factor receptor type 1-associated DEATH domain protein [K03171]
  TRAF2 (100934749): TNF receptor-associated factor 2 isoform X1 [K03173; EC 2.3.2.27]
  CHUK (100913624): inhibitor of nuclear factor kappa-B kinase subunit alpha isoform X1 [K04467; EC 2.7.11.10]
  IKBKB (100928932): inhibitor of nuclear factor kappa-B kinase subunit beta isoform X1 [K07209; EC 2.7.11.10]
  IKBKG (100926701): NF-kappa-B essential modulator isoform X3 [K07210]
  NFKBIA (100919027): LOW QUALITY PROTEIN: NF-kappa-B inhibitor alpha [K04734]
  NFKB1 (100917619): nuclear factor NF-kappa-B p105 subunit isoform X1 [K02580]
  RELA (100932473): transcription factor p65 [K04735]
  TP53 (100922473): cellular tumor antigen p53 isoform X1 [K04451]
  CDKN1A (100926666): cyclin-dependent kinase inhibitor 1 [K06625]
  CDK4 (100932899): cyclin-dependent kinase 4 [K02089; EC 2.7.11.22]
  CDK6 (100924154): cyclin-dependent kinase 6 [K02091; EC 2.7.11.22]
  RB1 (100914196): retinoblastoma-associated protein [K06618]
  E2F1 (116421696): transcription factor E2F1 isoform X1 [K17454]
  E2F2 (100921594): transcription factor E2F2 [K09389]
  E2F3 (100934669): transcription factor E2F3 isoform X1 [K06620]
  SAHAI-01 (100913535): class I histocompatibility antigen, Gogo-OKO alpha chain-like precursor [K06751]
  SAHAI-12 (100919863): HLA class I histocompatibility antigen, A-69 alpha chain-like [K06751]
  100926320: DLA class I histocompatibility antigen, A9/A9 alpha chain [K06751]
  100927947: class I histocompatibility antigen, Gogo-OKO alpha chain [K06751]
  100928906: class I histocompatibility antigen, Gogo-OKO alpha chain [K06751]
  100931105: hereditary hemochromatosis protein-like isoform X1 [K06751]
  105749122: major histocompatibility complex class I-related gene protein-like [K06751]
  105749124: zinc-alpha-2-glycoprotein [K06751]
  105749194: zinc-alpha-2-glycoprotein [K06751]
  105749195: major histocompatibility complex class I-related gene protein-like [K06751]
  105749196: class I histocompatibility antigen, F10 alpha chain [K06751]
  105749197: LOW QUALITY PROTEIN: zinc-alpha-2-glycoprotein-like [K06751]
  105750614: class I histocompatibility antigen, Gogo-OKO alpha chain isoform X1 [K06751]
  IFNGR1 (111720994): interferon gamma receptor 1 [K05132]
  ICAM1 (100933797): intercellular adhesion molecule 1 [K06490]
  CD86 (100926378): T-lymphocyte activation antigen CD86 [K05413]
  UBA52 (100933021): ubiquitin-60S ribosomal protein L40 [K02927]
  RPS27A (100913470): ubiquitin-40S ribosomal protein S27a [K02977]
  100933931: LOW QUALITY PROTEIN: polyubiquitin-C [K08770]
  BECN1 (100931761): beclin-1 isoform X1 [K08334]
  ATG14 (100924525): beclin 1-associated autophagy-related key regulator [K17889]
  PIK3C3 (100924620): phosphatidylinositol 3-kinase catalytic subunit type 3 [K00914; EC 2.7.1.137]
  ATG3 (100932255): ubiquitin-like-conjugating enzyme ATG3 isoform X4 [K08343]
  MAP1LC3C (100914051): microtubule-associated proteins 1A/1B light chain 3C [K10435]
  MAP1LC3A (100927558): microtubule-associated proteins 1A/1B light chain 3A [K10435]
  MAP1LC3B (100928511): microtubule-associated proteins 1A/1B light chain 3B [K10435]
  GNB1 (100930507): guanine nucleotide-binding protein G(I)/G(S)/G(T) subunit beta-1 [K04536]
  GNB2 (100917513): guanine nucleotide-binding protein G(I)/G(S)/G(T) subunit beta-2 [K04537]
  GNB3 (100914745): guanine nucleotide-binding protein G(I)/G(S)/G(T) subunit beta-3 [K07825]
  GNB4 (100932612): guanine nucleotide-binding protein subunit beta-4 [K04538]
  GNB5 (100931703): guanine nucleotide-binding protein subunit beta-5 isoform X1 [K04539]
  GNG3 (116419987): guanine nucleotide-binding protein G(I)/G(S)/G(O) subunit gamma-3 [K04540]
  GNG4 (100917856): guanine nucleotide-binding protein G(I)/G(S)/G(O) subunit gamma-4 [K04541]
  GNG5 (100933735): guanine nucleotide-binding protein G(I)/G(S)/G(O) subunit gamma-5 [K04542]
  GNG7 (100920700): guanine nucleotide-binding protein G(I)/G(S)/G(O) subunit gamma-7 [K04543]
  GNG8 (100934873): guanine nucleotide-binding protein G(I)/G(S)/G(O) subunit gamma-8 [K04544]
  GNG10 (116419978): guanine nucleotide-binding protein G(I)/G(S)/G(O) subunit gamma-10 [K04545]
  100920799: guanine nucleotide-binding protein G(I)/G(S)/G(O) subunit gamma-11 isoform X2 [K04546]
  GNG12 (100914479): guanine nucleotide-binding protein G(I)/G(S)/G(O) subunit gamma-12 [K04347]
  GNG14 (100920266): putative guanine nucleotide-binding protein G(I)/G(S)/G(O) subunit gamma-14 [K04347]
  GNG13 (100927581): guanine nucleotide-binding protein G(I)/G(S)/G(O) subunit gamma-13 [K04547]
  GNGT1 (100920537): guanine nucleotide-binding protein G(T) subunit gamma-T1 [K04548]
  GNGT2 (100915783): guanine nucleotide-binding protein G(I)/G(S)/G(O) subunit gamma-T2 [K04549]
  100929168: ras-like protein [K02833]
  HRAS (116419913): GTPase HRas [K02833]
  KRAS (100915526): GTPase KRas isoform X1 [K07827]
  100927252: ras-related protein Rab-26-like [K07827]
  100929426: ras protein let-60-like [K07827]
  NRAS (100928986): GTPase NRas [K07828]
  RAF1 (100935202): RAF proto-oncogene serine/threonine-protein kinase isoform X2 [K04366; EC 2.7.11.1]
  MAP2K1 (100921899): dual specificity mitogen-activated protein kinase kinase 1 isoform X1 [K04368; EC 2.7.12.2]
  MAP2K2 (100917396): dual specificity mitogen-activated protein kinase kinase 2 isoform X1 [K04369; EC 2.7.12.2]
  MAPK1 (100913231): mitogen-activated protein kinase 1 isoform X1 [K04371; EC 2.7.11.24]
  MAPK3 (100934330): mitogen-activated protein kinase 3 [K04371; EC 2.7.11.24]
  HIF1A (100931887): hypoxia-inducible factor 1-alpha [K08268]
  JUN (116423739): transcription factor AP-1 [K04448]
  FOS (100924435): proto-oncogene c-Fos [K04379]
  PIK3CG (100925455): phosphatidylinositol 4,5-bisphosphate 3-kinase catalytic subunit gamma isoform [K21289; EC 2.7.1.153]
  PIK3R5 (100931238): phosphoinositide 3-kinase regulatory subunit 5 isoform X1 [K21290]
  PIK3CB (100929811): phosphatidylinositol 4,5-bisphosphate 3-kinase catalytic subunit beta isoform [K00922; EC 2.7.1.153]
  PIK3CA (100932099): phosphatidylinositol 4,5-bisphosphate 3-kinase catalytic subunit alpha isoform [K00922; EC 2.7.1.153]
  PIK3CD (105749979): phosphatidylinositol 4,5-bisphosphate 3-kinase catalytic subunit delta isoform [K00922; EC 2.7.1.153]
  PIK3R1 (100924976): phosphatidylinositol 3-kinase regulatory subunit alpha isoform X2 [K02649]
  PIK3R2 (100926892): phosphatidylinositol 3-kinase regulatory subunit beta [K02649]
  PIK3R3 (100935230): phosphatidylinositol 3-kinase regulatory subunit gamma isoform X1 [K02649]
  AKT3 (100913262): RAC-gamma serine/threonine-protein kinase [K04456; EC 2.7.11.1]
  AKT1 (100917987): RAC-alpha serine/threonine-protein kinase [K04456; EC 2.7.11.1]
  AKT2 (100925440): RAC-beta serine/threonine-protein kinase [K04456; EC 2.7.11.1]
  MTOR (100931480): serine/threonine-protein kinase mTOR isoform X1 [K07203; EC 2.7.11.1]
  PREX1 (100925746): phosphatidylinositol 3,4,5-trisphosphate-dependent Rac exchanger 1 protein [K12365]
  RAC1 (100919657): ras-related C3 botulinum toxin substrate 1 isoform X1 [K04392]
  MAPK9 (100924267): mitogen-activated protein kinase 9 isoform X1 [K04440; EC 2.7.11.24]
  MAPK10 (100928480): mitogen-activated protein kinase 10 isoform X1 [K04440; EC 2.7.11.24]
  MAPK8 (100930815): mitogen-activated protein kinase 8 isoform X1 [K04440; EC 2.7.11.24]
  100934611: cell surface glycoprotein CD200 receptor 1 isoform X1 [K21668]
  105750145: cell surface glycoprotein CD200 receptor 1-like [K21668]
  SYK (100932859): tyrosine-protein kinase SYK isoform X1 [K05855; EC 2.7.10.2]
  SRC (100926529): proto-oncogene tyrosine-protein kinase Src isoform X3 [K05704; EC 2.7.10.2]
  HCK (100913992): tyrosine-protein kinase HCK isoform X2 [K08893; EC 2.7.10.2]
  LYN (100929196): tyrosine-protein kinase Lyn isoform X1 [K05854; EC 2.7.10.2]
  MAP2K4 (100931587): dual specificity mitogen-activated protein kinase kinase 4 isoform X1 [K04430; EC 2.7.12.2]
  MAP2K7 (100926110): dual specificity mitogen-activated protein kinase kinase 7 isoform X1 [K04431; EC 2.7.12.2]
  PLCG2 (100919206): 1-phosphatidylinositol 4,5-bisphosphate phosphodiesterase gamma-2 isoform X2 [K05859; EC 3.1.4.11]
  PLCG1 (100923119): 1-phosphatidylinositol 4,5-bisphosphate phosphodiesterase gamma-1 isoform X1 [K01116; EC 3.1.4.11]
  ITPR1 (100918532): inositol 1,4,5-trisphosphate receptor type 1 isoform X7 [K04958]
  ITPR2 (100921270): inositol 1,4,5-trisphosphate receptor type 2 [K04959]
  ITPR3 (100916996): inositol 1,4,5-trisphosphate receptor type 3 isoform X2 [K04960]
  CALM2 (100920429): calmodulin-2 [K02183]
  CALML4 (100925046): calmodulin-like protein 4 [K02183]
  CALM1 (100929017): calmodulin-1 isoform X2 [K02183]
  CALM3 (100935134): calmodulin-3 isoform X1 [K02183]
  105750699: calmodulin-A [K02183]
  116419081: calmodulin [K02183]
  116423459: calmodulin-like [K02183]
  116423460: calmodulin-like [K02183]
  PPP3CC (100915297): serine/threonine-protein phosphatase 2B catalytic subunit gamma isoform isoform X2 [K04348; EC 3.1.3.16]
  PPP3CB (100917281): serine/threonine-protein phosphatase 2B catalytic subunit beta isoform isoform X1 [K04348; EC 3.1.3.16]
  PPP3CA (100918408): serine/threonine-protein phosphatase 2B catalytic subunit alpha isoform isoform X1 [K04348; EC 3.1.3.16]
  PPP3R1 (100918689): calcineurin subunit B type 1 isoform X2 [K06268]
  NFATC1 (100926364): nuclear factor of activated T-cells, cytoplasmic 1 isoform X1 [K04446]
  NFATC2 (100920251): nuclear factor of activated T-cells, cytoplasmic 2 isoform X2 [K17332]
  NFATC3 (100917473): nuclear factor of activated T-cells, cytoplasmic 3 isoform X1 [K17333]
  NFATC4 (100920502): nuclear factor of activated T-cells, cytoplasmic 4 [K17334]
  CXCL8 (100933600): interleukin-8 [K10030]
  PTGS2 (100926756): prostaglandin G/H synthase 2 [K11987; EC 1.14.99.1]
  100915440: growth-regulated alpha protein [K05505]
  RCAN1 (100922890): calcipressin-1 isoform X1 [K17901]
  FGF2 (100934542): fibroblast growth factor 2 [K18497]
  VEGFA (100913423): vascular endothelial growth factor A [K05448]
  PDGFB (100917875): platelet-derived growth factor subunit B isoform X2 [K17386]
  ANGPT2 (100930153): angiopoietin-2 isoform X1 [K05466]
  IL6ST (100913307): interleukin-6 receptor subunit beta isoform X1 [K05060]
  JAK2 (100927237): tyrosine-protein kinase JAK2 isoform X1 [K04447; EC 2.7.10.2]
  STAT3 (100933581): signal transducer and activator of transcription 3 isoform X1 [K04692]
  GSK3B (100920192): glycogen synthase kinase-3 beta isoform X1 [K03083; EC 2.7.11.26]
  CTNNB1 (100930636): catenin beta-1 isoform X1 [K02105]
  TCF7 (100930141): transcription factor 7 isoform X1 [K02620]
  TCF7L1 (100922609): transcription factor 7-like 1 [K04490]
  TCF7L2 (100922675): transcription factor 7-like 2 isoform X11 [K04491]
  LEF1 (100934638): lymphoid enhancer-binding factor 1 isoform X1 [K04492]
  CREB1 (100913327): cyclic AMP-responsive element-binding protein 1 isoform X1 [K05870]
  CCND1 (100917462): G1/S-specific cyclin-D1 [K04503]
  MYC (100921308): myc proto-oncogene protein [K04377]

This pathway is Kaposi sarcoma-associated herpesvirus infection - Sarcophilus harrisii (Tasmanian devil).
KEGG pathway shr05167
Class: Human Diseases > Infectious disease: viral
